Organism: Pseudidiomarina gelatinasegens. Proteins placed by automatic annotation (unreviewed entries).

Sub-pathway: GMP from XMP (L-Gln route)
Step 1 of 1: GMP synthase (glutamine-hydrolyzing) (EC 6.3.5.2). Genes: guaA (EGC76_10490, A0A443YXZ1)
  XMP + L-glutamine + ATP + H2O = GMP + L-glutamate + AMP + diphosphate + 2 H(+) [RHEA:11680]

Pathway: GMP biosynthesis (purine metabolism) in Pseudidiomarina gelatinasegens.
